Pyruvate oxidation in Enterococcus faecalis V583

Genome GCF_000007785.1 (Bacilli); 7 of 10 orthologous groups present.

- AcoB, Pyruvate/2-oxoglutarate/acetoin dehydrogenase complex, dehydrogenase (E1) component, beta subunit (COG0022; EC 1.2.4.1): EF_RS06535 (WP_002357767.1, 325 aa), EF_RS07975 (WP_002357475.1, 328 aa)
  N(6)-[(R)-lipoyl]-L-lysyl-[protein] + pyruvate + H(+) = N(6)-[(R)-S(8)-acetyldihydrolipoyl]-L-lysyl-[protein] + CO2
- AceF, Pyruvate/2-oxoglutarate dehydrogenase complex, dihydrolipoamide acyltransferase (E2) component (COG0508; EC 2.3.1.12): EF_RS06540 (WP_002363856.1, 539 aa), EF_RS07970 (WP_002369348.1, 432 aa)
  N(6)-[(R)-dihydrolipoyl]-L-lysyl-[protein] + acetyl-CoA = N(6)-[(R)-S(8)-acetyldihydrolipoyl]-L-lysyl-[protein] + CoA
- PorA, Pyruvate:ferredoxin oxidoreductase or related 2-oxoacid:ferredoxin oxidoreductase, alpha subunit (COG0674; EC 1.2.7.1): EF_RS10305 (WP_002383743.1, 1243 aa), EF_RS12155 (WP_010714077.1, 1177 aa)
  2 oxidized [2Fe-2S]-[ferredoxin] + pyruvate + CoA = 2 reduced [2Fe-2S]-[ferredoxin] + acetyl-CoA + CO2 + H(+)
- PorB, Pyruvate:ferredoxin oxidoreductase or related 2-oxoacid:ferredoxin oxidoreductase, beta subunit (COG1013; EC 1.2.7.1): EF_RS10305 (WP_002383743.1, 1243 aa), EF_RS12155 (WP_010714077.1, 1177 aa)
  2 oxidized [2Fe-2S]-[ferredoxin] + pyruvate + CoA = 2 reduced [2Fe-2S]-[ferredoxin] + acetyl-CoA + CO2 + H(+)
- PorG, Pyruvate:ferredoxin oxidoreductase or related 2-oxoacid:ferredoxin oxidoreductase, gamma subunit (COG1014; EC 1.2.7.1): EF_RS10305 (WP_002383743.1, 1243 aa), EF_RS12155 (WP_010714077.1, 1177 aa)
  2 oxidized [2Fe-2S]-[ferredoxin] + pyruvate + CoA = 2 reduced [2Fe-2S]-[ferredoxin] + acetyl-CoA + CO2 + H(+)
- AcoA, TPP-dependent pyruvate or acetoin dehydrogenase subunit alpha (COG1071; EC 1.2.4.1): EF_RS06530 (WP_002357768.1, 371 aa), EF_RS07980 (WP_002369347.1, 330 aa)
  N(6)-[(R)-lipoyl]-L-lysyl-[protein] + pyruvate + H(+) = N(6)-[(R)-S(8)-acetyldihydrolipoyl]-L-lysyl-[protein] + CO2
- PflD, Pyruvate-formate lyase (COG1882; EC 2.3.1.54): EF_RS07765 (WP_002357529.1, 748 aa)
  formate + acetyl-CoA = pyruvate + CoA
Not found in this genome: PorD (COG1144), AceE (COG2609), PDC1 (COG3961)
